# Glycerolipid metabolism - Oryctolagus cuniculus (rabbit)
KEGG pathway ocu00561
Organism: Oryctolagus cuniculus (rabbit) (Eukaryotes > Animals > Mammals > Lagomorpha)
Projected from a reference pathway through KEGG orthologs, so not all of it need apply to this organism.
Class: Metabolism > Lipid metabolism

Triacylglycerol biosynthesis (module M00089, complete in this genome)
Step 1: sn-Glycerol 3-phosphate => 1-Acyl-sn-glycerol 3-phosphate. sn-Glycerol 3-phosphate + Acyl-CoA <=> 1-Acyl-sn-glycerol 3-phosphate + CoA (R00851, EC 2.3.1.15). Catalysed by glycerol-3-phosphate O-acyltransferase 1/2: GPAT2 (100350978), GPAM (100356320); glycerol-3-phosphate O-acyltransferase 3/4: GPAT4 (100349191), GPAT3 (100348761).
Step 2: 1-Acyl-sn-glycerol 3-phosphate => Phosphatidate. Phosphatidate + CoA <=> 1-Acyl-sn-glycerol 3-phosphate + Acyl-CoA (R02241, EC 2.3.1.51). Catalysed by lysophosphatidate acyltransferase: AGPAT1 (100358688); lysocardiolipin and lysophospholipid acyltransferase: LCLAT1 (100345148); lysophospholipid acyltransferase 1/2: MBOAT2 (100353823), MBOAT1 (100353609); lysophosphatidic acid acyltransferase / lysophosphatidylinositol acyltransferase: AGPAT4 (100358623); lysophosphatidiate acyltransferase: AGPAT5 (100354570).
Step 3: Phosphatidate => 1,2-Diacyl-sn-glycerol. Phosphatidate + H2O <=> 1,2-Diacyl-sn-glycerol + Orthophosphate (R02239, EC 3.1.3.4). Catalysed by phospholipid phosphatase: PLPP1 (100008821), PLPP3 (100338249), PLPP2 (100351889); phosphatidate phosphatase LPIN: LPIN3 (100348186), LPIN1 (100346262), LPIN2 (100348321); diacylglycerol diphosphate phosphatase / phosphatidate phosphatase: PLPP4 (100356065).
Step 4: 1,2-Diacyl-sn-glycerol => Triacylglycerol. Triacylglycerol + CoA <=> 1,2-Diacyl-sn-glycerol + Acyl-CoA (R02251, EC 2.3.1.20). Catalysed by diacylglycerol O-acyltransferase 1: DGAT1 (100350630); diacylglycerol O-acyltransferase 2: DGAT2 (100354838); 2-acylglycerol O-acyltransferase 3: 100358919, 103345701, 100338537, 100339783, 100339280, 100339034, 100338028, 100340033, 100340546, 100340292, 100338786, 100337776, 100338285.

Acylglycerol degradation (module M00098, complete in this genome)
Step 1: Triacylglycerol => 1,2-Diacyl-sn-glycerol. Triacylglycerol + H2O <=> 1,2-Diacyl-sn-glycerol + Fatty acid (R02250, EC 3.1.1.3). Catalysed by bile salt-stimulated lipase: CEL (100009339); patatin-like phospholipase domain-containing protein 3: 100344884, 103346296; pancreatic triacylglycerol lipase: 100339265, PNLIP (100009157), 100339512; pancreatic lipase-related protein 1: PNLIPRP1 (100349526); pancreatic lipase-related protein 2: PNLIPRP2 (100339763); gastric triacylglycerol lipase: LIPF (100338083); hepatic triacylglycerol lipase: LIPC (100008678); endothelial lipase: LIPG (100342293).
Step 2: 1,2-Diacyl-sn-glycerol => 1-Acylglycerol. 1,2-Diacyl-sn-glycerol + H2O <=> 1-Acylglycerol + Fatty acid (R02687, EC 3.1.1.3). Catalysed by bile salt-stimulated lipase: CEL; patatin-like phospholipase domain-containing protein 3: 100344884, 103346296; pancreatic triacylglycerol lipase: 100339265, PNLIP, 100339512; pancreatic lipase-related protein 1: PNLIPRP1; pancreatic lipase-related protein 2: PNLIPRP2; gastric triacylglycerol lipase: LIPF; hepatic triacylglycerol lipase: LIPC; endothelial lipase: LIPG.
Step 3: 1-Acylglycerol => Glycerol. 1-Acylglycerol + H2O <=> Glycerol + Fatty acid (R01351, EC 3.1.1.23). Catalysed by acylglycerol lipase: MGLL (100338398); abhydrolase domain-containing protein 16A: ABHD16A (100341354).

Further reactions
  Glycerol => sn-Glycerol 3-phosphate. ATP + Glycerol <=> ADP + sn-Glycerol 3-phosphate (R00847, EC 2.7.1.30). Catalysed by glycerol kinase: GK2 (100349169), GK (100354726).
  1-Acylglycerol => 1-Acyl-sn-glycerol 3-phosphate. ATP + 1-Acylglycerol <=> ADP + 1-Acyl-sn-glycerol 3-phosphate (R02757, EC 2.7.1.94). Catalysed by acylglycerol kinase: AGK (100338378).
  1-Acylglycerol => 1,2-Diacyl-sn-glycerol. Acyl-CoA + 1-Acylglycerol <=> CoA + 1,2-Diacyl-sn-glycerol (R03755, EC 2.3.1.22). Catalysed by 2-acylglycerol O-acyltransferase 3: 100358919, 103345701, 100338537, 100339783, 100339280, 100339034, 100338028, 100340033, 100340546, 100340292, 100338786, 100337776, 100338285; 2-acylglycerol O-acyltransferase 2: MOGAT2 (100355098), 103345697, 100359181; 2-acylglycerol O-acyltransferase 1: MOGAT1 (100358092).
  1,2-Diacyl-sn-glycerol => Phosphatidate. ATP + 1,2-Diacyl-sn-glycerol <=> ADP + Phosphatidate (R02240, EC 2.7.1.107). Catalysed by diacylglycerol kinase (ATP): DGKB (100355585), DGKD (100345378), DGKE (100358196), DGKG (100344336), DGKA (100347223), DGKI (100351742), DGKH (100341525), DGKZ (100345732), DGKK (100356666).
  Digalactosyl-diacylglycerol => 1,2-Diacyl-3-beta-D-galactosyl-sn-glycerol. Digalactosyl-diacylglycerol + H2O <=> 1,2-Diacyl-3-beta-D-galactosyl-sn-glycerol + D-Galactose (R04470, EC 3.2.1.22). Catalysed by alpha-galactosidase: GLA (100344610).
  Triacylglycerol => Fatty acid + 1,2-Diacyl-sn-glycerol. Glycerol + Fatty acid <=> Triacylglycerol (R01350, EC 3.1.1.34). Catalysed by lipoprotein lipase: LPL (100340171).
  1-Acylglycerol => 1,2-Diacyl-sn-glycerol. 2,3-Dehydroacyl-CoA + 1-Acylglycerol <=> CoA + 1,2-Diacyl-sn-glycerol (R03756, EC 2.3.1.22). Catalysed by 2-acylglycerol O-acyltransferase 3: 100358919, 103345701, 100338537, 100339783, 100339280, 100339034, 100338028, 100340033, 100340546, 100340292, 100338786, 100337776, 100338285; 2-acylglycerol O-acyltransferase 2: MOGAT2, 103345697, 100359181; 2-acylglycerol O-acyltransferase 1: MOGAT1.
  Glycerone => Glycerone phosphate. ATP + Glycerone <=> ADP + Glycerone phosphate (R01011, EC 2.7.1.29). Catalysed by triose/dihydroxyacetone kinase / FAD-AMP lyase (cyclizing): TKFC (100344187).
  Glycerol <=> D-Glyceraldehyde. Glycerol + NAD+ <=> D-Glyceraldehyde + NADH + H+ (R01036, EC 1.1.1.21). Catalysed by aldehyde reductase: AKR1B1 (100009122), AKR1B10 (100341518).
  D-Glyceraldehyde <=> D-Glycerate. D-Glyceraldehyde + NAD+ + H2O <=> D-Glycerate + NADH + H+ (R01752, EC 1.2.1.3). Catalysed by aldehyde dehydrogenase (NAD+): ALDH3A2 (100338784), ALDH2 (100338523), ALDH1B1 (100349628), ALDH16A1 (100339794); aldehyde dehydrogenase family 9 member A1: ALDH9A1 (100354540); aldehyde dehydrogenase family 7 member A1: ALDH7A1 (100344302).
  D-Glycerate => 2-Phospho-D-glycerate. D-Glycerate + ATP <=> 2-Phospho-D-glycerate + ADP (R08572, EC 2.7.1.165). Catalysed by glycerate 2-kinase: GLYCTK (100346884).
  Glycerol <=> D-Glyceraldehyde. Glycerol + NADP+ <=> D-Glyceraldehyde + NADPH + H+ (R01041, EC 1.1.1.2, 1.1.1.21). Catalysed by alcohol dehydrogenase (NADP+): 100346892, 100343223; aldehyde reductase: AKR1B1, AKR1B10.

Compounds on the reference map, across all species
UDP-glucose; Acyl-CoA; sn-Glycerol 3-phosphate; D-Glucose 1-phosphate; Glycerone phosphate; Glycerol; Fatty acid; Acyl-[acyl-carrier protein]; Glycerone; 3-Phospho-D-glycerate; D-Glycerate; Phosphatidate; Triacylglycerol; D-Glyceraldehyde; 2-Phospho-D-glycerate; 1,2-Diacyl-sn-glycerol; 1-Acyl-sn-glycerol 3-phosphate; 3-Hydroxypropanal; 1-Acylglycerol; Acyl phosphate; Propane-1,3-diol; 1,2-Diacyl-3-beta-D-galactosyl-sn-glycerol; 3-D-Glucosyl-1,2-diacylglycerol; 2-Acyl-3-O-(beta-D-galactosyl)-sn-glycerol; 1,2-Diacyl-3-[3-(alpha-D-N-acetylneuraminyl)-beta-D-galactosyl]-sn-glycerol; 3-beta-D-Galactosyl-sn-glycerol; Digalactosyl-diacylglycerol; Acyl1-monogalactosyl-diacylglycerol; Diglucosyldiacylglycerol; Glycerophosphoglycoglycerolipid; Lipoteichoic acid; 1,2-Diacyl-3-alpha-D-glucosyl-sn-glycerol; alpha-Kojibiosyldiacylglycerol; UDP-6-sulfoquinovose; Sulfoquinovosyldiacylglycerol; Glycerophosphoglycoglycerolipid; Lipoteichoic acid; 1,2-Diacyl-3-O-[beta-D-galactosyl-(1->6)-beta-D-galactosyl]-sn-glycerol

Modules complete in this genome
  Acylglycerol degradation (M00098)
  Triacylglycerol biosynthesis (M00089)

Related pathways
  Glycolysis / Gluconeogenesis; Fatty acid degradation; Glycerophospholipid metabolism

References
  Norbeck J et al. Purification and characterization of two isoenzymes of DL-glycerol-3-phosphatase from Saccharomyces cerevisiae. Identification of the corresponding GPP1 and GPP2 genes and evidence for osmotic regulation of Gpp2p expression by the osmosensing mitogen-activated protein kinase signal transduction pathway. J Biol Chem 271:13875-81 (1996) PMID:8662716
  Karlsson OP et al. Lipid dependence and basic kinetics of the purified 1,2-diacylglycerol 3-glucosyltransferase from membranes of Acholeplasma laidlawii. J Biol Chem 272:929-36 (1997) PMID:8995384
  Berg S et al. Sequence properties of the 1,2-diacylglycerol 3-glucosyltransferase from Acholeplasma laidlawii membranes. Recognition of a large group of lipid glycosyltransferases in eubacteria and archaea. J Biol Chem 276:22056-63 (2001) doi:10.1074/jbc.M102576200
